# Cytoskeleton organisation > microfilament network > actin polymerisation > SCAR/WAVE ARP2/3-activating complex > component NAP1

Organism: Lonicera japonica
Source: MapMan bin assignment (PLAZA 5.0)

Genes assigned to this bin (1):
- Lj1A1146G59

Identifier: 20.2.2.2.2
Parent bin: Cytoskeleton organisation > microfilament network > actin polymerisation > SCAR/WAVE ARP2/3-activating complex
